Cell Envelope Biosynthesis in Chromobacterium amazonense DSM 26508
Subsystem of EMBL GEMs Chromobacterium amazonense DSM 26508, a genome-scale metabolic model of Chromobacterium amazonense DSM 26508. It holds 118 reactions and 46 genes.
The model file names no subsystems; reactions are grouped by the subsystem or pathway that their identifiers have in BiGG, VMH, KEGG or MetaCyc, so a group may be only a fragment of its pathway.

- Acetoacetyl-ACP + H+ + NADPH ⇌ (3R)-3-Hydroxyacyl-[acyl-carrier protein] + NADP+ in the cytosol. 3-oxoacyl-[acyl-carrier-protein] reductase (n-C4:0) (EC 1.1.1.100), encoded by WP_043620878.1 or WP_071110573.1.
- (3R)-3-Hydroxyacyl-[acyl-carrier protein] → But-2-enoyl-[acyl-carrier protein] + H2O in the cytosol. 3-hydroxyacyl-[acyl-carrier-protein] dehydratase (n-C4:0) (EC 4.2.1.58), encoded by WP_043624953.1.
- But-2-enoyl-[acyl-carrier protein] + H+ + NADH → Butyryl-ACP (n-C4:0ACP) + NAD+ in the cytosol. Enoyl-[acyl-carrier-protein] reductase (NADH) (n-C4:0) (EC 2.3.1.-), encoded by WP_043625557.1 or WP_071109189.1.
- Butyryl-ACP (n-C4:0ACP) + H+ + Malonyl-[acyl-carrier protein] → 3-Oxohexanoyl-[acyl-carrier protein] + Acyl carrier protein + CO2 in the cytosol. 3-oxoacyl-[acyl-carrier-protein] synthase (n-C6:0) (EC 2.3.1.86), encoded by WP_071109556.1 or WP_071109702.1.
- 3-Oxohexanoyl-[acyl-carrier protein] + H+ + NADPH ⇌ (R)-3-Hydroxyhexanoyl-[acyl-carrier protein] + NADP+ in the cytosol. 3-oxoacyl-[acyl-carrier-protein] reductase (n-C6:0) (EC 2.3.1.86), encoded by WP_043620878.1 or WP_071110573.1.
- (R)-3-Hydroxyhexanoyl-[acyl-carrier protein] → H2O + Trans-Hex-2-enoyl-[acyl-carrier protein] in the cytosol. 3-hydroxyacyl-[acyl-carrier-protein] dehydratase (n-C6:0) (EC 4.2.1.59), encoded by WP_043624953.1.
- H+ + NADH + Trans-Hex-2-enoyl-[acyl-carrier protein] → Hexanoyl-ACP (n-C6:0ACP) + NAD+ in the cytosol. Enoyl-[acyl-carrier-protein] reductase (NADH) (n-C6:0) (EC 2.3.1.-), encoded by WP_043625557.1 or WP_071109189.1.
- H+ + Hexanoyl-ACP (n-C6:0ACP) + Malonyl-[acyl-carrier protein] → 3-Oxooctanoyl-[acyl-carrier protein] + Acyl carrier protein + CO2 in the cytosol. 3-oxoacyl-[acyl-carrier-protein] synthase (n-C8:0) (EC 2.3.1.86), encoded by WP_071109556.1 or WP_071109702.1.
- 3-Oxooctanoyl-[acyl-carrier protein] + H+ + NADPH ⇌ (R)-3-Hydroxyoctanoyl-[acyl-carrier protein] + NADP+ in the cytosol. 3-oxoacyl-[acyl-carrier-protein] reductase (n-C8:0) (EC 2.3.1.86), encoded by WP_043620878.1 or WP_071110573.1.
- (R)-3-Hydroxyoctanoyl-[acyl-carrier protein] → H2O + Trans-Oct-2-enoyl-[acyl-carrier protein] in the cytosol. 3-hydroxyacyl-[acyl-carrier-protein] dehydratase (n-C8:0) (EC 4.2.1.59), encoded by WP_043624953.1.
- H+ + NADH + Trans-Oct-2-enoyl-[acyl-carrier protein] → NAD+ + Octanoyl-ACP (n-C8:0ACP) in the cytosol. Enoyl-[acyl-carrier-protein] reductase (NADH) (n-C8:0) (EC 2.3.1.-), encoded by WP_043625557.1 or WP_071109189.1.
- H+ + Malonyl-[acyl-carrier protein] + Octanoyl-ACP (n-C8:0ACP) → 3-Oxodecanoyl-[acyl-carrier protein] + Acyl carrier protein + CO2 in the cytosol. 3-oxoacyl-[acyl-carrier-protein] synthase (n-C10:0) (EC 2.3.1.86), encoded by WP_071109556.1 or WP_071109702.1.
- 3-Oxodecanoyl-[acyl-carrier protein] + H+ + NADPH ⇌ (R)-3-Hydroxydecanoyl-[acyl-carrier protein] + NADP+ in the cytosol. 3-oxoacyl-[acyl-carrier-protein] reductase (n-C10:0) (EC 2.3.1.86), encoded by WP_043620878.1 or WP_071110573.1.
- (R)-3-Hydroxydecanoyl-[acyl-carrier protein] → H2O + Trans-Dec-2-enoyl-[acyl-carrier protein] in the cytosol. 3-hydroxyacyl-[acyl-carrier-protein] dehydratase (n-C10:0) (EC 4.2.1.59), encoded by WP_043624953.1.
- H+ + NADH + Trans-Dec-2-enoyl-[acyl-carrier protein] → Decanoyl-ACP (n-C10:0ACP) + NAD+ in the cytosol. Enoyl-[acyl-carrier-protein] reductase (NADH) (n-C10:0) (EC 2.3.1.-), encoded by WP_043625557.1 or WP_071109189.1.
- Decanoyl-ACP (n-C10:0ACP) + H+ + Malonyl-[acyl-carrier protein] → 3-Oxododecanoyl-[acyl-carrier protein] + Acyl carrier protein + CO2 in the cytosol. 3-oxoacyl-[acyl-carrier-protein] synthase (n-C12:0) (EC 2.3.1.86), encoded by WP_071109556.1 or WP_071109702.1.
- 3-Oxododecanoyl-[acyl-carrier protein] + H+ + NADPH ⇌ (R)-3-Hydroxydodecanoyl-[acyl-carrier protein] + NADP+ in the cytosol. 3-oxoacyl-[acyl-carrier-protein] reductase (n-C12:0) (EC 2.3.1.86), encoded by WP_043620878.1 or WP_071110573.1.
- (R)-3-Hydroxydodecanoyl-[acyl-carrier protein] → H2O + Trans-Dodec-2-enoyl-[acyl-carrier protein] in the cytosol. 3-hydroxyacyl-[acyl-carrier-protein] dehydratase (n-C12:0) (EC 4.2.1.59), encoded by WP_043624953.1.
- H+ + NADH + Trans-Dodec-2-enoyl-[acyl-carrier protein] → Dodecanoyl-ACP (n-C12:0ACP) + NAD+ in the cytosol. Enoyl-[acyl-carrier-protein] reductase (NADH) (n-C12:0) (EC 2.3.1.-), encoded by WP_043625557.1 or WP_071109189.1.
- Dodecanoyl-ACP (n-C12:0ACP) + H+ + Malonyl-[acyl-carrier protein] → 3-Oxotetradecanoyl-[acyl-carrier protein] + Acyl carrier protein + CO2 in the cytosol. 3-oxoacyl-[acyl-carrier-protein] synthase (n-C14:0) (EC 2.3.1.86), encoded by WP_071109556.1 or WP_071109702.1.
- 3-Oxotetradecanoyl-[acyl-carrier protein] + H+ + NADPH ⇌ (R)-3-Hydroxytetradecanoyl-[acyl-carrier protein] + NADP+ in the cytosol. 3-oxoacyl-[acyl-carrier-protein] reductase (n-C14:0) (EC 2.3.1.86), encoded by WP_043620878.1 or WP_071110573.1.
- (R)-3-Hydroxytetradecanoyl-[acyl-carrier protein] → H2O + Trans-Tetradec-2-enoyl-[acyl-carrier protein] in the cytosol. 3-hydroxyacyl-[acyl-carrier-protein] dehydratase (n-C14:0) (EC 4.2.1.59), encoded by WP_043624953.1.
- H+ + NADH + Trans-Tetradec-2-enoyl-[acyl-carrier protein] → Myristoyl-ACP (n-C14:0ACP) + NAD+ in the cytosol. Enoyl-[acyl-carrier-protein] reductase (NADH) (n-C14:0) (EC 2.3.1.-), encoded by WP_043625557.1 or WP_071109189.1.
- H+ + Malonyl-[acyl-carrier protein] + Myristoyl-ACP (n-C14:0ACP) → 3-Oxohexadecanoyl-[acyl-carrier protein] + Acyl carrier protein + CO2 in the cytosol. 3-oxoacyl-[acyl-carrier-protein] synthase (n-C16:0) (EC 2.3.1.86), encoded by WP_071109556.1 or WP_071109702.1.
- 3-Oxohexadecanoyl-[acyl-carrier protein] + H+ + NADPH ⇌ R-3-hydroxypalmitoyl-[acyl-carrier protein] + NADP+ in the cytosol. 3-oxoacyl-[acyl-carrier-protein] reductase (n-C16:0) (EC 2.3.1.86), encoded by WP_043620878.1 or WP_071110573.1.
- R-3-hydroxypalmitoyl-[acyl-carrier protein] → H2O + Trans-Hexadec-2-enoyl-[acyl-carrier protein] in the cytosol. 3-hydroxyacyl-[acyl-carrier-protein] dehydratase (n-C16:0) (EC 4.2.1.59), encoded by WP_043624953.1.
- H+ + NADH + Trans-Hexadec-2-enoyl-[acyl-carrier protein] → NAD+ + Palmitoyl-ACP (n-C16:0ACP) in the cytosol. Enoyl-[acyl-carrier-protein] reductase (NADH) (n-C16:0) (EC 1.3.1.9), encoded by WP_043625557.1 or WP_071109189.1.
- H+ + Malonyl-[acyl-carrier protein] + Palmitoyl-ACP (n-C16:0ACP) → 3-Oxooctadecanoyl-[acyl-carrier protein] + Acyl carrier protein + CO2 in the cytosol. 3-oxoacyl-[acyl-carrier-protein] synthase (n-C18:0) (EC 2.3.1.41), encoded by WP_071109556.1 or WP_071109702.1.
- 3-Oxooctadecanoyl-[acyl-carrier protein] + H+ + NADPH ⇌ (R)-3-Hydroxyoctadecanoyl-[acyl-carrier protein] + NADP+ in the cytosol. 3-oxoacyl-[acyl-carrier-protein] reductase (n-C18:0) (EC 1.1.1.100), encoded by WP_043620878.1 or WP_071110573.1.
- (R)-3-Hydroxyoctadecanoyl-[acyl-carrier protein] → H2O + Trans-octadec-2-enoyl-[acyl-carrier protein] in the cytosol. 3-hydroxyacyl-[acyl-carrier-protein] dehydratase (n-C18:0) (EC 4.2.1.61), encoded by WP_043624953.1.
- H+ + NADH + Trans-octadec-2-enoyl-[acyl-carrier protein] → NAD+ + Octadecanoyl-ACP (n-C18:0ACP) in the cytosol. Enoyl-[acyl-carrier-protein] reductase (NADH) (n-C18:0) (EC 1.3.1.9), encoded by WP_043625557.1 or WP_071109189.1.
- H+ + NADPH + Trans-octadec-2-enoyl-[acyl-carrier protein] → NADP+ + Octadecanoyl-ACP (n-C18:0ACP) in the cytosol. Enoyl-[acyl-carrier-protein] reductase (NADPH) (n-C18:0) (EC 1.3.1.10), encoded by WP_043625557.1 or WP_071109189.1.
- Acyl carrier protein + ATP + Tetradecanoate (n-C14:0) → AMP + Myristoyl-ACP (n-C14:0ACP) + Diphosphate in the cytosol. Acyl-[acyl-carrier-protein] synthetase (n-C14:0) (EC 6.2.1.20), encoded by WP_071108512.1.
- Acyl carrier protein + ATP + Tetradecenoate (n-C14:1) → AMP + Diphosphate + Cis-tetradec-7-enoyl-[acyl-carrier protein] (n-C14:1) in the cytosol. Acyl-[acyl-carrier-protein] synthetase  (n-C14:1) (EC 6.2.1.20), encoded by WP_071108512.1.
- H+ + Malonyl-[acyl-carrier protein] + Cis-tetradec-7-enoyl-[acyl-carrier protein] (n-C14:1) → 3-oxo-cis-palm-9-eoyl-[acyl-carrier protein] + Acyl carrier protein + CO2 in the cytosol. 3-oxoacyl-[acyl-carrier-protein] synthase (n-C16:1) (EC 2.3.1.41), encoded by WP_071109556.1 or WP_071109702.1.
- 3-oxo-cis-palm-9-eoyl-[acyl-carrier protein] + H+ + NADPH → (R)-3-hydroxy-cis-palm-9-eoyl-[acyl-carrier protein] + NADP+ in the cytosol. 3-oxoacyl-[acyl-carrier-protein] reductase (n-C16:1) (EC 1.1.1.100), encoded by WP_043620878.1 or WP_071110573.1.
- (R)-3-hydroxy-cis-palm-9-eoyl-[acyl-carrier protein] → H2O + Trans-3-cis-9-palmitoleoyl-[acyl-carrier protein] in the cytosol. 3-hydroxyacyl-[acyl-carrier-protein] dehydratase (n-C16:1) (EC 4.2.1.61), encoded by WP_043624953.1.
- H+ + NADH + Trans-3-cis-9-palmitoleoyl-[acyl-carrier protein] → Cis-hexadec-9-enoyl-[acyl-carrier protein] (n-C16:1) + NAD+ in the cytosol. Enoyl-[acyl-carrier-protein] reductase (NADH) (n-C16:1) (EC 1.3.1.9), encoded by WP_043625557.1 or WP_071109189.1.
- H+ + Cis-hexadec-9-enoyl-[acyl-carrier protein] (n-C16:1) + Malonyl-[acyl-carrier protein] → 3-oxo-cis-vacc-11-enoyl-[acyl-carrier protein] + Acyl carrier protein + CO2 in the cytosol. 3-oxoacyl-[acyl-carrier-protein] synthase (n-C18:1) (EC 2.3.1.179), encoded by WP_071109556.1 or WP_071109702.1.
- 3-oxo-cis-vacc-11-enoyl-[acyl-carrier protein] + H+ + NADPH → (R)-3-hydroxy-cis-vacc-11-enoyl-[acyl-carrier protein] + NADP+ in the cytosol. 3-oxoacyl-[acyl-carrier-protein] reductase (n-C18:1) (EC 1.1.1.100), encoded by WP_043620878.1 or WP_071110573.1.
- (R)-3-hydroxy-cis-vacc-11-enoyl-[acyl-carrier protein] → H2O + Trans-3-cis-11-vacceoyl-[acyl-carrier protein] in the cytosol. 3-hydroxyacyl-[acyl-carrier-protein] dehydratase (n-C18:1) (EC 4.2.1.61), encoded by WP_043624953.1.
- H+ + NADH + Trans-3-cis-11-vacceoyl-[acyl-carrier protein] → NAD+ + Cis-octadec-11-enoyl-[acyl-carrier protein] (n-C18:1) in the cytosol. Enoyl-[acyl-carrier-protein] reductase (NADH) (n-C18:1) (EC 1.3.1.9), encoded by WP_043625557.1 or WP_071109189.1.
- H+ + NADPH + Trans-3-cis-11-vacceoyl-[acyl-carrier protein] → NADP+ + Cis-octadec-11-enoyl-[acyl-carrier protein] (n-C18:1) in the cytosol. Enoyl-[acyl-carrier-protein] reductase (NADPH) (n-C18:1) (EC 1.3.1.10), encoded by WP_043625557.1 or WP_071109189.1.
- Acyl carrier protein + ATP + Hexadecanoate (n-C16:0) → AMP + Palmitoyl-ACP (n-C16:0ACP) + Diphosphate in the cytosol. Acyl-[acyl-carrier-protein] synthetase  (n-C16:0) (EC 6.2.1.20), encoded by WP_071108512.1.
- Acyl carrier protein + ATP + Hexadecenoate (n-C16:1) → AMP + Cis-hexadec-9-enoyl-[acyl-carrier protein] (n-C16:1) + Diphosphate in the cytosol. Acyl-[acyl-carrier-protein] synthetase  (n-C16:1), encoded by WP_071108512.1.
- Acyl carrier protein + ATP + Octadecenoate (n-C18:1) → AMP + Cis-octadec-11-enoyl-[acyl-carrier protein] (n-C18:1) + Diphosphate in the cytosol. Acyl-[acyl-carrier-protein] synthetase  (n-C18:1), encoded by WP_071108512.1.
- Acyl carrier protein + ATP + Octadecanoate (n-C18:0) → AMP + Octadecanoyl-ACP (n-C18:0ACP) + Diphosphate in the cytosol. Acyl-[acyl-carrier-protein] synthetase  (n-C18:0) (EC 6.2.1.20), encoded by WP_071108512.1.
- Acyl carrier protein + ATP + Decanoate (n-C10:0) → AMP + Decanoyl-ACP (n-C10:0ACP) + Diphosphate in the cytosol. Acyl-[acyl-carrier-protein] synthetase  (n-C10:0) (EC 6.2.1.20), encoded by WP_071108512.1.
- Acyl carrier protein + ATP + Octanoate (n-C8:0) → AMP + Octanoyl-ACP (n-C8:0ACP) + Diphosphate in the cytosol. Acyl-[acyl-carrier-protein] synthetase  (n-C8:0) (EC 6.2.1.), encoded by WP_071108512.1.
- H+ + NADPH + Trans-3-cis-9-palmitoleoyl-[acyl-carrier protein] → Cis-hexadec-9-enoyl-[acyl-carrier protein] (n-C16:1) + NADP+ in the cytosol. Enoyl-[acyl-carrier-protein] reductase (NADPH) (n-C16:1) (EC 1.3.1.10), encoded by WP_043625557.1 or WP_071109189.1.
- H+ + NADPH + Trans-Hexadec-2-enoyl-[acyl-carrier protein] → NADP+ + Palmitoyl-ACP (n-C16:0ACP) in the cytosol. Enoyl-[acyl-carrier-protein] reductase (NADPH) (n-C16:0) (EC 1.3.1.10), encoded by WP_043625557.1 or WP_071109189.1.
- H+ + NADPH + Trans-Tetradec-2-enoyl-[acyl-carrier protein] → Myristoyl-ACP (n-C14:0ACP) + NADP+ in the cytosol. Enoyl-[acyl-carrier-protein] reductase (NADPH) (n-C14:0) (EC 2.3.1.86), encoded by WP_043625557.1 or WP_071109189.1.
- H+ + NADPH + Trans-Dodec-2-enoyl-[acyl-carrier protein] → Dodecanoyl-ACP (n-C12:0ACP) + NADP+ in the cytosol. Enoyl-[acyl-carrier-protein] reductase (NADPH) (n-C12:0) (EC 2.3.1.86), encoded by WP_043625557.1 or WP_071109189.1.
- H+ + NADPH + Trans-Dec-2-enoyl-[acyl-carrier protein] → Decanoyl-ACP (n-C10:0ACP) + NADP+ in the cytosol. Enoyl-[acyl-carrier-protein] reductase (NADPH) (n-C10:0) (EC 2.3.1.86), encoded by WP_043625557.1 or WP_071109189.1.
- Trans-Dec-2-enoyl-[acyl-carrier protein] ⇌ Cis-dec-3-enoyl-[acyl-carrier protein] (n-C10:1) in the cytosol. Trans-2-decenoyl-ACP isomerase, no gene assigned.
- Cis-dec-3-enoyl-[acyl-carrier protein] (n-C10:1) + H+ + Malonyl-[acyl-carrier protein] → 3-oxo-cis-dodec-5-enoyl-[acyl-carrier protein] + Acyl carrier protein + CO2 in the cytosol. 3-oxoacyl-[acyl-carrier-protein] synthase (n-C12:1) (EC 2.3.1.41), encoded by WP_071109556.1 or WP_071109702.1.
- 3-oxo-cis-dodec-5-enoyl-[acyl-carrier protein] + H+ + NADPH → (R)-3-hydroxy-cis-dodec-5-enoyl-[acyl-carrier protein] + NADP+ in the cytosol. 3-oxoacyl-[acyl-carrier-protein] reductase (n-C12:1) (EC 1.1.1.100), encoded by WP_043620878.1 or WP_071110573.1.
- (R)-3-hydroxy-cis-dodec-5-enoyl-[acyl-carrier protein] → H2O + Trans-3-cis-5-dodecenoyl-[acyl-carrier protein] in the cytosol. 3-hydroxyacyl-[acyl-carrier-protein] dehydratase (n-C12:1) (EC 4.2.1.61), encoded by WP_043624953.1.
- H+ + NADH + Trans-3-cis-5-dodecenoyl-[acyl-carrier protein] → Cis-dodec-5-enoyl-[acyl-carrier protein] (n-C12:1) + NAD+ in the cytosol. Enoyl-[acyl-carrier-protein] reductase (NADH) (n-C12:1) (EC 1.3.1.9), encoded by WP_043625557.1 or WP_071109189.1.
- Cis-dodec-5-enoyl-[acyl-carrier protein] (n-C12:1) + H+ + Malonyl-[acyl-carrier protein] → 3-oxo-cis-myristol-7-eoyl-[acyl-carrier protein] + Acyl carrier protein + CO2 in the cytosol. 3-oxoacyl-[acyl-carrier-protein] synthase (n-C14:1) (EC 2.3.1.41), encoded by WP_071109556.1 or WP_071109702.1.
- 3-oxo-cis-myristol-7-eoyl-[acyl-carrier protein] + H+ + NADPH → (R)-3-hydroxy-cis-myristol-7-eoyl-[acyl-carrier protein] + NADP+ in the cytosol. 3-oxoacyl-[acyl-carrier-protein] reductase (n-C14:1) (EC 1.1.1.100), encoded by WP_043620878.1 or WP_071110573.1.
- (R)-3-hydroxy-cis-myristol-7-eoyl-[acyl-carrier protein] → H2O + Trans-3-cis-7-myristoleoyl-[acyl-carrier protein] in the cytosol. 3-hydroxyacyl-[acyl-carrier-protein] dehydratase (n-C14:1) (EC 4.2.1.61), encoded by WP_043624953.1.
- H+ + NADH + Trans-3-cis-7-myristoleoyl-[acyl-carrier protein] → NAD+ + Cis-tetradec-7-enoyl-[acyl-carrier protein] (n-C14:1) in the cytosol. Enoyl-[acyl-carrier-protein] reductase (NADH) (n-C14:1) (EC 1.3.1.9), encoded by WP_043625557.1 or WP_071109189.1.
- H+ + NADPH + Trans-3-cis-7-myristoleoyl-[acyl-carrier protein] → NADP+ + Cis-tetradec-7-enoyl-[acyl-carrier protein] (n-C14:1) in the cytosol. Enoyl-[acyl-carrier-protein] reductase (NADPH) (n-C14:1) (EC 1.3.1.10), encoded by WP_043625557.1 or WP_071109189.1.
- H+ + NADPH + Trans-3-cis-5-dodecenoyl-[acyl-carrier protein] → Cis-dodec-5-enoyl-[acyl-carrier protein] (n-C12:1) + NADP+ in the cytosol. Enoyl-[acyl-carrier-protein] reductase (NADPH) (n-C12:1) (EC 1.3.1.10), encoded by WP_043625557.1 or WP_071109189.1.
- H+ + NADPH + Trans-Oct-2-enoyl-[acyl-carrier protein] → NADP+ + Octanoyl-ACP (n-C8:0ACP) in the cytosol. Enoyl-[acyl-carrier-protein] reductase (NADPH) (n-C8:0) (EC 2.3.1.86), encoded by WP_043625557.1 or WP_071109189.1.
- H+ + NADPH + Trans-Hex-2-enoyl-[acyl-carrier protein] → Hexanoyl-ACP (n-C6:0ACP) + NADP+ in the cytosol. Enoyl-[acyl-carrier-protein] reductase (NADPH) (n-C6:0) (EC 2.3.1.86), encoded by WP_043625557.1 or WP_071109189.1.
- But-2-enoyl-[acyl-carrier protein] + H+ + NADPH → Butyryl-ACP (n-C4:0ACP) + NADP+ in the cytosol. Enoyl-[acyl-carrier-protein] reductase (NADPH) (n-C4:0) (EC 2.3.1.86), encoded by WP_043625557.1 or WP_071109189.1.
- 2 D-Alanine + ATP ⇌ ADP + D-Alanyl-D-alanine + H+ + Phosphate in the cytosol. D-alanine-D-alanine ligase (reversible) (EC 6.3.2.4), encoded by WP_071108694.1 or WP_071108923.1.
- D-Alanyl-D-alanine + ATP + UDP-N-acetylmuramoyl-L-alanyl-D-gamma-glutamyl-meso-2,6-diaminopimelate → ADP + H+ + Phosphate + UDP-N-acetylmuramoyl-L-alanyl-D-glutamyl-meso-2,6-diaminopimeloyl-D-alanyl-D-alanine in the cytosol. UDP-N-acetylmuramoyl-L-alanyl-D-glutamyl-meso-2,6-diaminopimeloyl-D-alanyl-D-alanine synthetase (EC 6.3.2.10), encoded by WP_071108699.1.
- Undecaprenyl phosphate + UDP-N-acetylmuramoyl-L-alanyl-D-glutamyl-meso-2,6-diaminopimeloyl-D-alanyl-D-alanine → Undecaprenyl-diphospho-N-acetylmuramoyl-L-alanyl-D-glutamyl-meso-2,6-diaminopimeloyl-D-alanyl-D-alanine + UMP in the cytosol. Phospho-N-acetylmuramoyl-pentapeptide-transferase (meso-2,6-diaminopimelate) (EC 2.7.8.13), encoded by WP_071108698.1.
- UDP-N-acetyl-D-glucosamine + Undecaprenyl-diphospho-N-acetylmuramoyl-L-alanyl-D-glutamyl-meso-2,6-diaminopimeloyl-D-alanyl-D-alanine → H+ + Undecaprenyl-diphospho-N-acetylmuramoyl-(N-acetylglucosamine)-L-ala-D-glu-meso-2,6-diaminopimeloyl-D-ala-D-ala + UDP in the cytosol. UDP-N-acetylglucosamine-N-acetylmuramyl-(pentapeptide)pyrophosphoryl-undecaprenol N-acetylglucosamine transferase (EC 2.4.1.227), encoded by WP_043624092.1.
- ATP [cytosol] + CoA [cytosol] + Decanoate (n-C10:0) [periplasm] + H+ [periplasm] → AMP [cytosol] + Decanoyl-CoA (n-C10:0CoA) [cytosol] + H+ [cytosol] + Diphosphate [cytosol]. Fatty-acid-CoA ligase (decanoate transport via vectoral Co-A coupling), encoded by WP_071110223.1 or WP_071110888.1.
- Decanoyl-CoA (n-C10:0CoA) + H2O → CoA + Decanoate (n-C10:0) + H+ in the cytosol. Fatty-acid-CoA thioesterase (decanoate) (EC 3.1.2.2), no gene assigned.
- ATP [cytosol] + CoA [cytosol] + Dodecanoate (n-C12:0) [periplasm] + H+ [periplasm] → AMP [cytosol] + Dodecanoyl-CoA (n-C12:0CoA) [cytosol] + H+ [cytosol] + Diphosphate [cytosol]. Fatty-acid-CoA ligase (dodecanoate transport via vectoral Co-A coupling), encoded by WP_071110223.1 or WP_071110888.1.
- ATP [cytosol] + CoA [cytosol] + H+ [periplasm] + Tetradecanoate (n-C14:0) [periplasm] → AMP [cytosol] + H+ [cytosol] + Diphosphate [cytosol] + Tetradecanoyl-CoA (n-C14:0CoA) [cytosol]. Fatty-acid-CoA ligase (tetradecanoate transport via vectoral Co-A coupling), encoded by WP_071110223.1 or WP_071110888.1.
- H2O + Tetradecanoyl-CoA (n-C14:0CoA) → CoA + H+ + Tetradecanoate (n-C14:0) in the cytosol. Fatty-acid-CoA thioesterase (tetradecanoate) (EC 3.1.2.2), encoded by WP_071109222.1.
- ATP [cytosol] + CoA [cytosol] + H+ [periplasm] + Tetradecenoate (n-C14:1) [periplasm] → AMP [cytosol] + H+ [cytosol] + Diphosphate [cytosol] + Tetradecenoyl-CoA (n-C14:1CoA) [cytosol]. Fatty-acid-CoA ligase (tetradecenoate transport via vectoral Co-A coupling), encoded by WP_071110223.1 or WP_071110888.1.
- ATP [cytosol] + CoA [cytosol] + H+ [periplasm] + Hexadecanoate (n-C16:0) [periplasm] → AMP [cytosol] + H+ [cytosol] + Palmitoyl-CoA (n-C16:0CoA) [cytosol] + Diphosphate [cytosol]. Fatty-acid-CoA ligase (hexadecanoate transport via vectoral Co-A coupling), encoded by WP_071110223.1 or WP_071110888.1.
- H2O + Palmitoyl-CoA (n-C16:0CoA) → CoA + H+ + Hexadecanoate (n-C16:0) in the cytosol. Fatty-acid-CoA thioesterase (hexadecanoate) (EC 3.1.2.22), encoded by WP_071109222.1.
- ATP [cytosol] + CoA [cytosol] + H+ [periplasm] + Hexadecenoate (n-C16:1) [periplasm] → AMP [cytosol] + H+ [cytosol] + Hexadecenoyl-CoA (n-C16:1CoA) [cytosol] + Diphosphate [cytosol]. Fatty-acid-CoA ligase (hexadecenoate transport via vectoral Co-A coupling), encoded by WP_071110223.1 or WP_071110888.1.
- H2O + Hexadecenoyl-CoA (n-C16:1CoA) → CoA + H+ + Hexadecenoate (n-C16:1) in the cytosol. Fatty-acid-CoA thioesterase (hexadecenoate), encoded by WP_071109222.1.
- ATP [cytosol] + CoA [cytosol] + H+ [periplasm] + Octadecanoate (n-C18:0) [periplasm] → AMP [cytosol] + H+ [cytosol] + Diphosphate [cytosol] + Stearoyl-CoA (n-C18:0CoA) [cytosol]. Fatty-acid-CoA ligase (octadecanoate transport via vectoral Co-A coupling), encoded by WP_071110223.1 or WP_071110888.1.
- ATP [cytosol] + CoA [cytosol] + H+ [periplasm] + Octadecenoate (n-C18:1) [periplasm] → AMP [cytosol] + H+ [cytosol] + Octadecenoyl-CoA (n-C18:1CoA) [cytosol] + Diphosphate [cytosol]. Fatty-acid-CoA ligase (octadecenoate transport via vectoral Co-A coupling), encoded by WP_071110223.1 or WP_071110888.1.
- ATP [cytosol] + CoA [cytosol] + H+ [periplasm] + Hexanoate (n-C6:0) [periplasm] → AMP [cytosol] + H+ [cytosol] + Hexanoyl-CoA (n-C6:0CoA) [cytosol] + Diphosphate [cytosol]. Fatty-acid-CoA ligase (hexanoate transport via vectoral Co-A coupling), encoded by WP_071110223.1 or WP_071110888.1.
- ATP [cytosol] + CoA [cytosol] + H+ [periplasm] + Octanoate (n-C8:0) [periplasm] → AMP [cytosol] + H+ [cytosol] + Octanoyl-CoA (n-C8:0CoA) [cytosol] + Diphosphate [cytosol]. Fatty-acid-CoA ligase (octanoate transport via vectoral Co-A coupling), encoded by WP_071110223.1 or WP_071110888.1.
- H2O + Octanoyl-CoA (n-C8:0CoA) → CoA + H+ + Octanoate (n-C8:0) in the cytosol. Fatty-acid-CoA thioesterase (octanoate), no gene assigned.
- Acetyl-CoA + D-Glucosamine 1-phosphate → N-Acetyl-D-glucosamine 1-phosphate + CoA + H+ in the cytosol. Glucosamine-1-phosphate N-acetyltransferase (EC 2.3.1.157), encoded by WP_071108830.1 or WP_071109828.1.
- N-Acetyl-D-glucosamine 1-phosphate + H+ + UTP → Diphosphate + UDP-N-acetyl-D-glucosamine in the cytosol. UDP-N-acetylglucosamine diphosphorylase (EC 2.7.7.23), encoded by WP_071108830.1 or WP_071109828.1.
- Phosphoenolpyruvate + UDP-N-acetyl-D-glucosamine → Phosphate + UDP-N-acetyl-3-O-(1-carboxyvinyl)-D-glucosamine in the cytosol. UDP-N-acetylglucosamine 1-carboxyvinyltransferase (EC 2.5.1.7), encoded by WP_071110833.1.
- H+ + NADPH + UDP-N-acetyl-3-O-(1-carboxyvinyl)-D-glucosamine → NADP+ + UDP-N-acetylmuramate in the cytosol. UDP-N-acetylenolpyruvoylglucosamine reductase (EC 1.3.1.98), encoded by WP_071110150.1.
- L-Alanine + ATP + UDP-N-acetylmuramate → ADP + H+ + Phosphate + UDP-N-acetylmuramoyl-L-alanine in the cytosol. UDP-N-acetylmuramoyl-L-alanine synthetase (EC 6.3.2.8), encoded by WP_071108695.1.
- ATP + D-Glutamate + UDP-N-acetylmuramoyl-L-alanine → ADP + H+ + Phosphate + UDP-N-acetylmuramoyl-L-alanyl-D-glutamate in the cytosol. UDP-N-acetylmuramoyl-L-alanyl-D-glutamate synthetase (EC 6.3.2.9), encoded by WP_071108697.1.
- Meso-2,6-Diaminoheptanedioate + ATP + UDP-N-acetylmuramoyl-L-alanyl-D-glutamate → ADP + H+ + Phosphate + UDP-N-acetylmuramoyl-L-alanyl-D-gamma-glutamyl-meso-2,6-diaminopimelate in the cytosol. UDP-N-acetylmuramoyl-L-alanyl-D-glutamyl-meso-2,6-diaminopimelate synthetase (EC 6.3.2.13), encoded by WP_071108700.1.
- CTP + D-Glucose 1-phosphate + H+ ⇌ Diphosphate + CDP-glucose in the cytosol. Alpha-D-glucose cytidylyltransferase (EC 2.7.7.33), encoded by WP_043622032.1.
- CDP-glucose → H2O + CDP-4-dehydro-6-deoxy-D-glucose in the cytosol. CDP glucose 4 6 dehydratase (EC 4.2.1.45), no gene assigned.
- H+ + NADH + CDP-4-dehydro-6-deoxy-D-glucose → H2O + NAD+ + CDP-4-dehydro-3-6-dideoxy-D-glucose in the cytosol. CDP 4 dehydro 6 deoxyglucose reductase, no gene assigned.
- H+ + NADH + CDP-4-dehydro-3-6-dideoxy-D-glucose → NAD+ + CDP-abequose in the cytosol. CDP abequose synthase, no gene assigned.
- CDP-abequose + Undecaprenyl diphosphate galactose-rhamnose-mannose → CDP + H+ + Undecaprenyl diphosphate galactose-rhamnose-mannose-abequose in the cytosol. Abequosyl transferase, no gene assigned.
- Acetyl-CoA + Undecaprenyl diphosphate galactose-rhamnose-mannose-abequose → CoA + Undecaprenyl diphosphate galactose-rhamnose-mannose-abequose-acetyl in the cytosol. O-antigen Acetyl-Transferase, no gene assigned.
- DTTP + D-Glucose 1-phosphate + H+ → DTDPglucose + Diphosphate in the cytosol. Glucose-1-phosphate thymidylyltransferase (EC 2.7.7.24), encoded by WP_043622032.1 or WP_071108974.1.
- DTDPglucose → DTDP-4-dehydro-6-deoxy-D-glucose + H2O in the cytosol. DTDPglucose 4,6-dehydratase (EC 4.2.1.46), encoded by WP_071108972.1 or WP_071108978.1 or WP_071109312.1 or WP_071110658.1 or WP_071110788.1.
- DTDP-4-dehydro-6-deoxy-D-glucose → DTDP-4-dehydro-6-deoxy-L-mannose in the cytosol. DTDP-4-dehydrorhamnose 3,5-epimerase (EC 5.1.3.13), encoded by WP_071108975.1.
- DTDP-4-dehydro-6-deoxy-L-mannose + H+ + NADPH → DTDP-L-rhamnose + NADP+ in the cytosol. DTDP-4-dehydrorhamnose reductase (EC 1.1.1.133), encoded by WP_071108973.1.
- DTDP-L-rhamnose + Undecaprenyl diphosphate galactose → DTDP + H+ + Undecaprenyl diphosphate galactose-rhamnose in the cytosol. Rhamnosyl transferase, no gene assigned.
- GDP-D-mannose + Undecaprenyl diphosphate galactose-rhamnose → GDP + H+ + Undecaprenyl diphosphate galactose-rhamnose-mannose in the cytosol. Mannosyl transferase, no gene assigned.
- D-Glucose 1-phosphate + H+ + UTP → Diphosphate + UDPglucose in the cytosol. UTP-glucose-1-phosphate uridylyltransferase (irreversible) (EC 2.7.7.9), encoded by WP_071110614.1.
- H2O + 2 NAD+ + UDPglucose → 3 H+ + 2 NADH + UDP-D-glucuronate in the cytosol. UDPglucose 6-dehydrogenase (EC 1.1.1.22), encoded by WP_071108409.1 or WP_071109308.1.
- D-Fructose 6-phosphate + L-Glutamine → D-Glucosamine 6-phosphate + L-Glutamate in the cytosol. Glutamine-fructose-6-phosphate transaminase (EC 2.6.1.16), encoded by WP_071109759.1 or WP_071109829.1.
- D-Glucosamine 1-phosphate ⇌ D-Glucosamine 6-phosphate in the cytosol. Phosphoglucosamine mutase (EC 5.4.2.10), encoded by WP_071109165.1.
- D-Glutamate ⇌ L-Glutamate in the cytosol. Glutamate racemase (EC 5.1.1.3), encoded by WP_071109360.1.
- GDP + H+ + D-Mannose 1-phosphate → GDP-D-mannose + Phosphate in the cytosol. Mannose-1-phosphate guanylyltransferase (GDP) (EC 2.7.7.22), encoded by WP_071109243.1.
- H2O + 1D-myo-Inositol 1-phosphate → Myo-Inositol + Phosphate in the cytosol. Myo-inositol 1-phosphatase (EC 3.1.3.25), encoded by WP_071109337.1.
- H2O + 0.02 Phosphatidylethanolamine (ecoli) → H+ + 0.36 Hexadecanoate (n-C16:0) + 0.07 Hexadecenoate (n-C16:1) + 0.5 Octadecenoate (n-C18:1) + 0.02 Tetradecanoate (n-C14:0) + 0.05 Tetradecenoate (n-C14:1) + 0.02 Acyl-glycerophosphoethanolamine (E.coli) in the cytosol. Phosphlipase A (phosphatidylethanolamine), no gene assigned.
- H2O + 0.02 Acyl-glycerophosphoethanolamine (E.coli) → Sn-Glycero-3-phosphoethanolamine + H+ + 0.36 Hexadecanoate (n-C16:0) + 0.07 Hexadecenoate (n-C16:1) + 0.5 Octadecenoate (n-C18:1) + 0.02 Tetradecanoate (n-C14:0) + 0.05 Tetradecenoate (n-C14:1) in the cytosol. Lysophospholipase L (acyl-glycerophosphoethanolamine), no gene assigned.
- H2O + Undecaprenyl diphosphate → H+ + Phosphate + Undecaprenyl phosphate in the cytosol. Undecaprenyl-diphosphatase, encoded by WP_071108219.1 or WP_071108288.1 or WP_071110282.1 or WP_071110904.1.
- 2 H+ + Undecaprenyl phosphate + UDPgalactose → UMP + Undecaprenyl diphosphate galactose in the cytosol. Undecaprenol-phosphate galactosephosphotransferase, no gene assigned.
- Undecaprenyl phosphate + Uridine 5''-diphospho-{beta}-4-deoxy-4-amino-L-arabinose → Undecaprenyl phosphate-4-amino-4-deoxy-L-arabinose + UDP in the cytosol. Undecaprenyl phosphate 4-amino-4-deoxy L-arabinose synthase, encoded by WP_071109224.1.